# Pyruvate metabolism - Rubripirellula lacrimiformis
KEGG pathway rlc00620
Organism: Rubripirellula lacrimiformis (Prokaryotes > Bacteria > Planctomycetota > Rubripirellula)
Derived from the reference map by orthology, which does not show that the pathway is active here.
Class: Metabolism > Carbohydrate metabolism

Pyruvate oxidation, pyruvate => acetyl-CoA (module M00307, complete in this genome):
(1) Pyruvate + Thiamin diphosphate => 2-(alpha-Hydroxyethyl)thiamine diphosphate. Pyruvate + Thiamin diphosphate <=> 2-(alpha-Hydroxyethyl)thiamine diphosphate + CO2 (R00014, EC 1.2.4.1). Catalysed by pyruvate dehydrogenase E1 component: aceE (K227x_17250).
(2) 2-(alpha-Hydroxyethyl)thiamine diphosphate + Enzyme N6-(lipoyl)lysine <=> [Dihydrolipoyllysine-residue acetyltransferase] S-acetyldihydrolipoyllysine + Thiamin diphosphate (R03270, EC 1.2.4.1). Catalysed by pyruvate dehydrogenase E1 component: aceE.
(3) [Dihydrolipoyllysine-residue acetyltransferase] S-acetyldihydrolipoyllysine <=> Acetyl-CoA + Enzyme N6-(dihydrolipoyl)lysine. Acetyl-CoA + Enzyme N6-(dihydrolipoyl)lysine <=> CoA + [Dihydrolipoyllysine-residue acetyltransferase] S-acetyldihydrolipoyllysine (R02569, EC 2.3.1.12). Catalysed by pyruvate dehydrogenase E2 component (dihydrolipoyllysine-residue acetyltransferase): pdhC (K227x_17240).
- Alternative to steps 1-3: Pyruvate => Acetyl-CoA. Pyruvate + CoA + NAD+ <=> Acetyl-CoA + CO2 + NADH + H+ (R00209, EC 1.2.1.104). Catalysed by pyruvate dehydrogenase E1 component: aceE; dihydrolipoyl dehydrogenase: lpdA (K227x_00590), lpdG (K227x_33130); pyruvate dehydrogenase E2 component (dihydrolipoyllysine-residue acetyltransferase): pdhC. Alternatively: 2 Reduced ferredoxin + Acetyl-CoA + CO2 + 2 H+ <=> 2 Oxidized ferredoxin + Pyruvate + CoA (R01196, EC 1.2.7.11). Catalysed by 2-oxoglutarate/2-oxoacid ferredoxin oxidoreductase subunit alpha: korA (K227x_37650); 2-oxoglutarate/2-oxoacid ferredoxin oxidoreductase subunit beta: korB (K227x_37640).
(4) Enzyme N6-(dihydrolipoyl)lysine <=> Enzyme N6-(lipoyl)lysine. Enzyme N6-(dihydrolipoyl)lysine + NAD+ <=> Enzyme N6-(lipoyl)lysine + NADH + H+ (R07618, EC 1.8.1.4). Catalysed by dihydrolipoyl dehydrogenase: lpdA, lpdG.

Phosphate acetyltransferase-acetate kinase pathway, acetyl-CoA => acetate (module M00579, complete in this genome):
(1) Acetyl-CoA <=> Acetyl phosphate. Acetyl-CoA + Orthophosphate <=> CoA + Acetyl phosphate (R00230, EC 2.3.1.8). Catalysed by putative phosphotransacetylase: pduL (K227x_15990).
(2) Acetyl phosphate <=> Acetate. ATP + Acetate <=> ADP + Acetyl phosphate (R00315, EC 2.7.2.1). Catalysed by acetate kinase: ackA_1 (K227x_05180), ackA_2 (K227x_16020).

CAM (Crassulacean acid metabolism), dark (module M00168, complete in this genome):
(1) Phosphoenolpyruvate + CO2 => Oxaloacetate. Orthophosphate + Oxaloacetate <=> H2O + Phosphoenolpyruvate + CO2 (R00345, EC 4.1.1.31). Catalysed by phosphoenolpyruvate carboxylase: ppc (K227x_22270).
(2) Oxaloacetate <=> (S)-Malate. (S)-Malate + NAD+ <=> Oxaloacetate + NADH + H+ (R00342, EC 1.1.1.37). Catalysed by malate dehydrogenase: mdh (K227x_12770).

Further reactions:
- Pyruvate <=> Phosphoenolpyruvate. ATP + Pyruvate + Orthophosphate <=> AMP + Phosphoenolpyruvate + Diphosphate (R00206, EC 2.7.9.1). Catalysed by pyruvate, orthophosphate dikinase: ppdK (K227x_15240).
- Phosphoenolpyruvate => Pyruvate. ATP + Pyruvate <=> ADP + Phosphoenolpyruvate (R00200, EC 2.7.1.40). Catalysed by pyruvate kinase: pyk (K227x_63180).
- Acetyl phosphate => Acetate. Acetyl phosphate + H2O <=> Acetate + Orthophosphate (R00317, EC 3.6.1.7). Catalysed by acylphosphatase: yccX (K227x_42940).
- Acetate <=> Acetyl adenylate. ATP + Acetate <=> Diphosphate + Acetyl adenylate (R00316, EC 6.2.1.1). Catalysed by acetyl-CoA synthetase: acsA (K227x_29450).
- Acetyl adenylate <=> Acetyl-CoA. Acetyl adenylate + CoA <=> AMP + Acetyl-CoA (R00236, EC 6.2.1.1). Catalysed by acetyl-CoA synthetase: acsA.
- Acetyl-CoA => Acetoacetyl-CoA. 2 Acetyl-CoA <=> CoA + Acetoacetyl-CoA (R00238, EC 2.3.1.16, 2.3.1.9). Catalysed by acetyl-CoA C-acetyltransferase: phbA (K227x_20190).
- (S)-Malate <=> Pyruvate. (S)-Malate + NAD+ <=> Pyruvate + CO2 + NADH + H+ (R00214, EC 1.1.1.38). Catalysed by malate dehydrogenase (oxaloacetate-decarboxylating): K227x_63330.
- Pyruvate => Oxaloacetate. ATP + Pyruvate + HCO3- <=> ADP + Orthophosphate + Oxaloacetate (R00344, EC 6.4.1.1). Catalysed by pyruvate carboxylase subunit B: cfiA (K227x_43990).
- Acetyl-CoA => Malonyl-CoA. ATP + Acetyl-CoA + HCO3- <=> ADP + Orthophosphate + Malonyl-CoA (R00742, EC 6.4.1.2). Catalysed by acetyl-CoA carboxylase, biotin carboxylase subunit: accC (K227x_28040); acetyl-CoA carboxylase carboxyl transferase subunit alpha: accA (K227x_09070); acetyl-CoA carboxylase carboxyl transferase subunit beta: accD (K227x_51650); acetyl-CoA carboxylase biotin carboxyl carrier protein: accB (K227x_28050).
- Acetyl-CoA => alpha-Isopropylmalate. alpha-Isopropylmalate + CoA <=> Acetyl-CoA + 3-Methyl-2-oxobutanoic acid + H2O (R01213, EC 2.3.3.13). Catalysed by 2-isopropylmalate synthase: leuA_2 (K227x_49750), leuA_1 (K227x_09280).
- Oxaloacetate <=> Phosphoenolpyruvate. ATP + Oxaloacetate <=> ADP + Phosphoenolpyruvate + CO2 (R00341, EC 4.1.1.49). Catalysed by phosphoenolpyruvate carboxykinase (ATP): pckA (K227x_44120).
- Phosphoenolpyruvate => Pyruvate. Nucleoside triphosphate + Pyruvate <=> NDP + Phosphoenolpyruvate (R02320, EC 2.7.1.40). Catalysed by pyruvate kinase: pyk.
- Oxaloacetate <=> Phosphoenolpyruvate. Diphosphate + Oxaloacetate <=> Orthophosphate + Phosphoenolpyruvate + CO2 (R00346, EC 4.1.1.38). Catalysed by phosphoenolpyruvate carboxykinase (diphosphate): K227x_62910.
- Oxaloacetate => Pyruvate. Oxaloacetate + 2 Sodium cation <=> Pyruvate + CO2 + 2 Sodium cation (R12212, EC 7.2.4.2). Catalysed by carboxybiotin decarboxylase: gcdB (K227x_44000).
- (S)-Malate <=> Fumarate. (S)-Malate <=> Fumarate + H2O (R01082, EC 4.2.1.2). Catalysed by fumarate hydratase, class II: fumC (K227x_27950).
- (S)-Lactate <=> Pyruvate. (S)-Lactate + NAD+ <=> Pyruvate + NADH + H+ (R00703, EC 1.1.1.27). Catalysed by L-lactate dehydrogenase: ldh_2 (K227x_57560), ldh_1 (K227x_16090).
- Ethanol <=> Acetaldehyde. Ethanol + NADP+ <=> Acetaldehyde + NADPH + H+ (R00746, EC 1.1.1.2). Catalysed by alcohol/geraniol dehydrogenase (NADP+): ahr (K227x_06490).
- Acetaldehyde <=> Acetate. Acetaldehyde + NAD+ + H2O <=> Acetate + NADH + H+ (R00710, EC 1.2.1.3). Catalysed by aldehyde dehydrogenase (NAD+): aldA (K227x_55870), betB (K227x_16610).
- (R)-S-Lactoylglutathione => (R)-Lactate. (R)-S-Lactoylglutathione + H2O <=> Glutathione + (R)-Lactate (R01736, EC 3.1.2.6). Catalysed by hydroxyacylglutathione hydrolase: K227x_03950, blh (K227x_31900), baeB (K227x_20990).

Compounds on the reference map, across all species:
Pyruvate; Acetyl-CoA; Acetate; Oxaloacetate; Succinate; Formate; Thiamin diphosphate; Phosphoenolpyruvate; Malonyl-CoA; Acetaldehyde; Fumarate; (S)-Malate; (S)-Lactate; Acetyl phosphate; (R)-Lactate; Acetoacetyl-CoA; (S)-Lactaldehyde; Ethanol; Methylglyoxal; (R)-Lactaldehyde; (R)-2-Hydroxybutane-1,2,4-tricarboxylate; (R)-2-Ethylmalate; alpha-Isopropylmalate; Acetylenedicarboxylate; (R)-S-Lactoylglutathione; 2-Hydroxyethylenedicarboxylate; 2-(alpha-Hydroxyethyl)thiamine diphosphate; Acetyl adenylate; 2-Propylmalate; Enzyme N6-(lipoyl)lysine; Enzyme N6-(dihydrolipoyl)lysine; [Dihydrolipoyllysine-residue acetyltransferase] S-acetyldihydrolipoyllysine

Modules complete in this genome:
- Phosphate acetyltransferase-acetate kinase pathway, acetyl-CoA => acetate (M00579)
- CAM (Crassulacean acid metabolism), dark (M00168)
- Pyruvate oxidation, pyruvate => acetyl-CoA (M00307)

Related pathways:
- Glycolysis / Gluconeogenesis; Citrate cycle (TCA cycle); Fatty acid biosynthesis; Alanine, aspartate and glutamate metabolism; Glycine, serine and threonine metabolism; Valine, leucine and isoleucine biosynthesis; Lysine biosynthesis; Glyoxylate and dicarboxylate metabolism; Propanoate metabolism; Butanoate metabolism; Nicotinate and nicotinamide metabolism
